A KEGG organism pathway
Organism: Algoriphagus sp. NBT04N3 (Prokaryotes > Bacteria > Bacteroidota > Algoriphagus)
Genes are placed on KEGG's reference pathway by orthology. The organism may not use every step.

## Genes
htpG (GYM62_19510): molecular chaperone HtpG [K04079]
GYM62_07230: tRNA-Met [K14230]
GYM62_09540: tRNA-Ile [K14230]
GYM62_15220: tRNA-Met [K14230]
dnaK (GYM62_13635): molecular chaperone DnaK [K04043]
groL (GYM62_10220): chaperonin GroEL [K04077; EC 5.6.1.7]

This pathway is Integrated stress response (ISR) signaling pathway - Algoriphagus sp. NBT04N3.
KEGG pathway algo04156
Class: Cellular Processes > Cell growth and death
